IMP biosynthesis via de novo pathway in Virgibacillus profundi

Class: Purine metabolism. Proteins placed by automatic annotation (unreviewed entries).

Sub-pathway: IMP from 5-formamido-1-(5-phospho-D-ribosyl)imidazole-4-carboxamide
Step 1 of 1: IMP cyclohydrolase (EC 3.5.4.10); phosphoribosylaminoimidazolecarboxamide formyltransferase (EC 2.1.2.3). Genes: purH (CIL05_19335, A0A2A2I9Q6)
  IMP + H2O = 5-formamido-1-(5-phospho-D-ribosyl)imidazole-4-carboxamide [RHEA:18445]
  (6R)-10-formyltetrahydrofolate + 5-amino-1-(5-phospho-beta-D-ribosyl)imidazole-4-carboxamide = 5-formamido-1-(5-phospho-D-ribosyl)imidazole-4-carboxamide + (6S)-5,6,7,8-tetrahydrofolate [RHEA:22192]

Sub-pathway: N(1)-(5-phospho-D-ribosyl)glycinamide from 5-phospho-alpha-D-ribose 1-diphosphate
Step 1 of 2: amidophosphoribosyltransferase (EC 2.4.2.14). Genes: purF (CIL05_19350, A0A2A2I8Q6)
  5-phospho-beta-D-ribosylamine + L-glutamate + diphosphate = 5-phospho-alpha-D-ribose 1-diphosphate + L-glutamine + H2O [RHEA:14905]
Step 2 of 2: phosphoribosylamine--glycine ligase (EC 6.3.4.13). Genes: purD (CIL05_19330, A0A2A2IAE1)
  5-phospho-beta-D-ribosylamine + glycine + ATP = N(1)-(5-phospho-beta-D-ribosyl)glycinamide + ADP + phosphate + H(+) [RHEA:17453]

Sub-pathway: N(2)-formyl-N(1)-(5-phospho-D-ribosyl)glycinamide from N(1)-(5-phospho-D-ribosyl)glycinamide (10-formyl THF route)
Step 1 of 1: phosphoribosylglycinamide formyltransferase 1 (EC 2.1.2.2). Genes: purN (CIL05_19340, A0A2A2IA53)
  N(1)-(5-phospho-beta-D-ribosyl)glycinamide + (6R)-10-formyltetrahydrofolate = N(2)-formyl-N(1)-(5-phospho-beta-D-ribosyl)glycinamide + (6S)-5,6,7,8-tetrahydrofolate + H(+) [RHEA:15053]

Sub-pathway: 5-amino-1-(5-phospho-D-ribosyl)imidazole from N(2)-formyl-N(1)-(5-phospho-D-ribosyl)glycinamide
Step 1 of 2: phosphoribosylformylglycinamidine synthase (EC 6.3.5.3). Genes: purL (CIL05_19355, A0A2A2I9J2)
  N(2)-formyl-N(1)-(5-phospho-beta-D-ribosyl)glycinamide + L-glutamine + ATP + H2O = 2-formamido-N(1)-(5-O-phospho-beta-D-ribosyl)acetamidine + L-glutamate + ADP + phosphate + H(+) [RHEA:17129]
Step 2 of 2: phosphoribosylformylglycinamidine cyclo-ligase (EC 6.3.3.1). Genes: purM (CIL05_19345, A0A2A2I9M2)
  2-formamido-N(1)-(5-O-phospho-beta-D-ribosyl)acetamidine + ATP = 5-amino-1-(5-phospho-beta-D-ribosyl)imidazole + ADP + phosphate + H(+) [RHEA:23032]

Sub-pathway: 5-amino-1-(5-phospho-D-ribosyl)imidazole-4-carboxylate from 5-amino-1-(5-phospho-D-ribosyl)imidazole (N5-CAIR route)
Step 1 of 2: 5-(carboxyamino)imidazole ribonucleotide synthase (EC 6.3.4.18). Genes: purK (CIL05_19360, A0A2A2I9H2)
  5-amino-1-(5-phospho-beta-D-ribosyl)imidazole + hydrogencarbonate + ATP = 5-carboxyamino-1-(5-phospho-D-ribosyl)imidazole + ADP + phosphate + 2 H(+) [RHEA:19317]
Step 2 of 2: 5-(carboxyamino)imidazole ribonucleotide mutase (EC 5.4.99.18). Genes: purE (CIL05_19365, A0A2A2I8I2)
  5-carboxyamino-1-(5-phospho-D-ribosyl)imidazole + H(+) = 5-amino-1-(5-phospho-D-ribosyl)imidazole-4-carboxylate [RHEA:13193]

Sub-pathway: 5-amino-1-(5-phospho-D-ribosyl)imidazole-4-carboxamide from 5-amino-1-(5-phospho-D-ribosyl)imidazole-4-carboxylate
Step 1 of 2: phosphoribosylaminoimidazolesuccinocarboxamide synthase (EC 6.3.2.6). Genes: CIL05_02725 (A0A2A2IKA3)
  5-amino-1-(5-phospho-D-ribosyl)imidazole-4-carboxylate + L-aspartate + ATP = (2S)-2-[5-amino-1-(5-phospho-beta-D-ribosyl)imidazole-4-carboxamido]succinate + ADP + phosphate + 2 H(+) [RHEA:22628]
